Pathway: Purine metabolism - Leguminivora glycinivorella (soybean pod borer)
KEGG pathway lgly00230
Organism: Leguminivora glycinivorella (soybean pod borer) (Eukaryotes > Animals > Insects > Lepidoptera)
Genes are placed on KEGG's reference pathway by orthology. The organism may not use every step.
Class: Metabolism > Nucleotide metabolism

[De novo purine biosynthesis, PRPP + glutamine => IMP (module M00048, complete in this genome)]
Step 1: 5-Phospho-alpha-D-ribose 1-diphosphate + L-Glutamine => 5-Phosphoribosylamine. 5-Phosphoribosylamine + Diphosphate + L-Glutamate <=> L-Glutamine + 5-Phospho-alpha-D-ribose 1-diphosphate + H2O (R01072, EC 2.4.2.14). Catalysed by amidophosphoribosyltransferase: 125241628.
Step 2: 5-Phosphoribosylamine => 5'-Phosphoribosylglycinamide. ATP + 5-Phosphoribosylamine + Glycine <=> ADP + Orthophosphate + 5'-Phosphoribosylglycinamide (R04144, EC 6.3.4.13). Catalysed by phosphoribosylamine--glycine ligase / phosphoribosylglycinamide formyltransferase / phosphoribosylformylglycinamidine cyclo-ligase: Gart (125230059).
Step 3: 5'-Phosphoribosylglycinamide => 5'-Phosphoribosyl-N-formylglycinamide. 10-Formyltetrahydrofolate + 5'-Phosphoribosylglycinamide <=> Tetrahydrofolate + 5'-Phosphoribosyl-N-formylglycinamide (R04325, EC 2.1.2.2). Catalysed by phosphoribosylamine--glycine ligase / phosphoribosylglycinamide formyltransferase / phosphoribosylformylglycinamidine cyclo-ligase: Gart.
Step 4: 5'-Phosphoribosyl-N-formylglycinamide => 2-(Formamido)-N1-(5'-phosphoribosyl)acetamidine. ATP + 5'-Phosphoribosyl-N-formylglycinamide + L-Glutamine + H2O <=> ADP + Orthophosphate + 2-(Formamido)-N1-(5'-phosphoribosyl)acetamidine + L-Glutamate (R04463, EC 6.3.5.3). Catalysed by phosphoribosylformylglycinamidine synthase: Pfas (125226042).
Step 5: 2-(Formamido)-N1-(5'-phosphoribosyl)acetamidine => Aminoimidazole ribotide. ATP + 2-(Formamido)-N1-(5'-phosphoribosyl)acetamidine <=> ADP + Orthophosphate + Aminoimidazole ribotide (R04208, EC 6.3.3.1). Catalysed by phosphoribosylamine--glycine ligase / phosphoribosylglycinamide formyltransferase / phosphoribosylformylglycinamidine cyclo-ligase: Gart.
Step 6: Aminoimidazole ribotide => 5-Carboxyamino-1-(5-phospho-D-ribosyl)imidazole. Reaction R07404. No gene is listed for this step.
Step 7: 5-Carboxyamino-1-(5-phospho-D-ribosyl)imidazole <=> 1-(5-Phospho-D-ribosyl)-5-amino-4-imidazolecarboxylate. Reaction R07405. No gene is listed for this step.
- Alternative to steps 6-7: Aminoimidazole ribotide <=> 1-(5-Phospho-D-ribosyl)-5-amino-4-imidazolecarboxylate. 1-(5-Phospho-D-ribosyl)-5-amino-4-imidazolecarboxylate <=> Aminoimidazole ribotide + CO2 (R04209, EC 4.1.1.21). Catalysed by phosphoribosylaminoimidazole carboxylase / phosphoribosylaminoimidazole-succinocarboxamide synthase: Paics (125241630).
Step 8: 1-(5-Phospho-D-ribosyl)-5-amino-4-imidazolecarboxylate <=> 1-(5'-Phosphoribosyl)-5-amino-4-(N-succinocarboxamide)-imidazole. ATP + 1-(5-Phospho-D-ribosyl)-5-amino-4-imidazolecarboxylate + L-Aspartate <=> ADP + Orthophosphate + 1-(5'-Phosphoribosyl)-5-amino-4-(N-succinocarboxamide)-imidazole (R04591, EC 6.3.2.6). Catalysed by phosphoribosylaminoimidazole carboxylase / phosphoribosylaminoimidazole-succinocarboxamide synthase: Paics.
Step 9: 1-(5'-Phosphoribosyl)-5-amino-4-(N-succinocarboxamide)-imidazole <=> 1-(5'-Phosphoribosyl)-5-amino-4-imidazolecarboxamide. 1-(5'-Phosphoribosyl)-5-amino-4-(N-succinocarboxamide)-imidazole <=> Fumarate + 1-(5'-Phosphoribosyl)-5-amino-4-imidazolecarboxamide (R04559, EC 4.3.2.2). Catalysed by adenylosuccinate lyase: Adsl (125233412).
Step 10: 1-(5'-Phosphoribosyl)-5-amino-4-imidazolecarboxamide => 1-(5'-Phosphoribosyl)-5-formamido-4-imidazolecarboxamide. 10-Formyltetrahydrofolate + 1-(5'-Phosphoribosyl)-5-amino-4-imidazolecarboxamide <=> Tetrahydrofolate + 1-(5'-Phosphoribosyl)-5-formamido-4-imidazolecarboxamide (R04560, EC 2.1.2.3). Catalysed by phosphoribosylaminoimidazolecarboxamide formyltransferase / IMP cyclohydrolase: 125242649.
Step 11: 1-(5'-Phosphoribosyl)-5-formamido-4-imidazolecarboxamide <=> IMP. IMP + H2O <=> 1-(5'-Phosphoribosyl)-5-formamido-4-imidazolecarboxamide (R01127, EC 3.5.4.10). Catalysed by phosphoribosylaminoimidazolecarboxamide formyltransferase / IMP cyclohydrolase: 125242649.

[Adenine ribonucleotide degradation, AMP => Urate (module M00958, complete in this genome)]
Step 1: AMP => IMP. AMP + H2O <=> IMP + Ammonia (R00181, EC 3.5.4.6). Catalysed by AMP deaminase: 125232392, 125232769.
Step 2: IMP => Inosine. IMP + H2O <=> Inosine + Orthophosphate (R01126, EC 3.1.3.5). Catalysed by 5'-nucleotidase: Nt5b (125229709), 125237722.
Step 3: From the substrate of step 1: AMP => Adenosine. AMP + H2O <=> Adenosine + Orthophosphate (R00183, EC 3.1.3.5). Catalysed by 5'-nucleotidase: Nt5b, 125237722.
Step 4: Adenosine => Inosine. Adenosine + H2O <=> Inosine + Ammonia (R01560, EC 3.5.4.4). Catalysed by adenosine deaminase CECR1: 125236405, 125236434, Adgf (125236454), 125236732.
Step 5: Inosine <=> Hypoxanthine. Inosine + Orthophosphate <=> Hypoxanthine + alpha-D-Ribose 1-phosphate (R01863, EC 2.4.2.1). Catalysed by purine-nucleoside phosphorylase: 125232237.
Step 6: Hypoxanthine => Xanthine. Hypoxanthine + NAD+ + H2O <=> Xanthine + NADH + H+ (R01768, EC 1.17.1.4). Catalysed by xanthine dehydrogenase/oxidase: 125226943, Xdh2 (125229776), ry (125230683), 125235168, 125235179, 125235336, 125235386, 125235387, 125235467, 125235513, 125235516, 125235543, 125235544, 125235569, 125235570, 125239740. Alternatively: Hypoxanthine + Oxygen + H2O <=> Xanthine + Hydrogen peroxide (R01769, EC 1.17.3.2). Catalysed by xanthine dehydrogenase/oxidase: 125226943, Xdh2, ry, 125235168, 125235179, 125235336, 125235386, 125235387, 125235467, 125235513, 125235516, 125235543, 125235544, 125235569, 125235570, 125239740.
Step 7: Xanthine => Urate. Xanthine + NAD+ + H2O <=> Urate + NADH + H+ (R02103, EC 1.17.1.4). Catalysed by xanthine dehydrogenase/oxidase: 125226943, Xdh2, ry, 125235168, 125235179, 125235336, 125235386, 125235387, 125235467, 125235513, 125235516, 125235543, 125235544, 125235569, 125235570, 125239740. Alternatively: Xanthine + H2O + Oxygen <=> Urate + Hydrogen peroxide (R02107, EC 1.17.3.2). Catalysed by xanthine dehydrogenase/oxidase: 125226943, Xdh2, ry, 125235168, 125235179, 125235336, 125235386, 125235387, 125235467, 125235513, 125235516, 125235543, 125235544, 125235569, 125235570, 125239740.

[Purine degradation, xanthine => urea (module M00546, complete in this genome)]
Step 1: Xanthine => Urate. Reaction R02103 (125226943, Xdh2, ry, 125235168, 125235179, 125235336, 125235386, 125235387, 125235467, 125235513, 125235516, 125235543, 125235544, 125235569, 125235570, 125239740), as in step 7 of module M00958. Alternatively: Reaction R02107 (125226943, Xdh2, ry, 125235168, 125235179, 125235336, 125235386, 125235387, 125235467, 125235513, 125235516, 125235543, 125235544, 125235569, 125235570, 125239740), as in step 7 of module M00958.
Step 2: Urate => 5-Hydroxyisourate. Urate + Oxygen + H2O <=> 5-Hydroxyisourate + Hydrogen peroxide (R02106, EC 1.7.3.3). Catalysed by urate oxidase: Uro (125226917).
Step 3: 5-Hydroxyisourate => 5-Hydroxy-2-oxo-4-ureido-2,5-dihydro-1H-imidazole-5-carboxylate. 5-Hydroxyisourate + H2O <=> 5-Hydroxy-2-oxo-4-ureido-2,5-dihydro-1H-imidazole-5-carboxylate (R06601, EC 3.5.2.17). Catalysed by 5-hydroxyisourate hydrolase: 125240012.
Step 4: 5-Hydroxy-2-oxo-4-ureido-2,5-dihydro-1H-imidazole-5-carboxylate => (S)-Allantoin. 5-Hydroxy-2-oxo-4-ureido-2,5-dihydro-1H-imidazole-5-carboxylate <=> (S)-Allantoin + CO2 (R06604, EC 4.1.1.97). Catalysed by 2-oxo-4-hydroxy-4-carboxy-5-ureidoimidazoline decarboxylase: 125228653.
Step 5: (S)-Allantoin <=> Allantoate. (S)-Allantoin + H2O <=> Allantoate (R02425, EC 3.5.2.5). Catalysed by allantoinase: 125227758, 125228041.
Step 6: Allantoate <=> Urea. Allantoate + H2O <=> (S)-Ureidoglycolate + Urea (R02422, EC 3.5.3.4). Catalysed by allantoicase: 125224890.

[Adenine ribonucleotide biosynthesis, IMP => ADP,ATP (module M00049, complete in this genome)]
Step 1: IMP => N6-(1,2-Dicarboxyethyl)-AMP. GTP + IMP + L-Aspartate <=> GDP + Orthophosphate + N6-(1,2-Dicarboxyethyl)-AMP (R01135, EC 6.3.4.4). Catalysed by adenylosuccinate synthase: Adss (125232549).
Step 2: N6-(1,2-Dicarboxyethyl)-AMP => AMP. N6-(1,2-Dicarboxyethyl)-AMP <=> Fumarate + AMP (R01083, EC 4.3.2.2). Catalysed by adenylosuccinate lyase: Adsl.
Step 3: AMP <=> ADP. ATP + AMP <=> 2 ADP (R00127, EC 2.7.4.3). Catalysed by adenylate kinase: Ak2 (125225449), 125226133, 125227264, 125227532, 125227533, 125241367; adenylate kinase: Ak6 (125225635). Alternatively: Nucleoside triphosphate + AMP <=> NDP + ADP (R00333, EC 2.7.4.10). Catalysed by nucleoside-triphosphate--adenylate kinase: Ak3 (125240621).
Step 4: ADP <=> ATP. ATP + NDP <=> ADP + Nucleoside triphosphate (R00331, EC 2.7.4.6). Catalysed by nucleoside-diphosphate kinase: 125225429, nmdyn-D7 (125225430), 125231062, awd (125240821).

[Guanine ribonucleotide biosynthesis, IMP => GDP,GTP (module M00050, complete in this genome)]
Step 1: IMP => Xanthosine 5'-phosphate. IMP + NAD+ + H2O <=> Xanthosine 5'-phosphate + NADH + H+ (R01130, EC 1.1.1.205). Catalysed by IMP dehydrogenase: ras (125229049).
Step 2: Xanthosine 5'-phosphate => GMP. ATP + Xanthosine 5'-phosphate + Ammonia <=> AMP + Diphosphate + GMP (R01230, EC 6.3.5.2). Catalysed by GMP synthase (glutamine-hydrolysing): bur (125230924). Alternatively: ATP + Xanthosine 5'-phosphate + L-Glutamine + H2O <=> AMP + Diphosphate + GMP + L-Glutamate (R01231, EC 6.3.5.2). Catalysed by GMP synthase (glutamine-hydrolysing): bur.
Step 3: GMP <=> GDP. ATP + GMP <=> ADP + GDP (R00332, EC 2.7.4.8). Catalysed by guanylate kinase: 125225373.
Step 4: GDP <=> GTP. ATP + GDP <=> ADP + GTP (R00330, EC 2.7.4.6). Catalysed by nucleoside-diphosphate kinase: 125225429, nmdyn-D7, 125231062, awd.

[Guanine ribonucleotide degradation, GMP => Urate (module M00959, complete in this genome)]
Step 1: GMP => Guanosine. GMP + H2O <=> Guanosine + Orthophosphate (R01227, EC 3.1.3.5). Catalysed by 5'-nucleotidase: Nt5b, 125237722.
Step 2: Guanosine <=> Guanine. Guanosine + Orthophosphate <=> Guanine + alpha-D-Ribose 1-phosphate (R02147, EC 2.4.2.1). Catalysed by purine-nucleoside phosphorylase: 125232237.
Step 3: Guanine => Xanthine. Guanine + H2O <=> Xanthine + Ammonia (R01676, EC 3.5.4.3). Catalysed by guanine deaminase: 125242545.
Step 4: Xanthine => Urate. Reaction R02103 (125226943, Xdh2, ry, 125235168, 125235179, 125235336, 125235386, 125235387, 125235467, 125235513, 125235516, 125235543, 125235544, 125235569, 125235570, 125239740), as in step 7 of module M00958. Alternatively: Reaction R02107 (125226943, Xdh2, ry, 125235168, 125235179, 125235336, 125235386, 125235387, 125235467, 125235513, 125235516, 125235543, 125235544, 125235569, 125235570, 125239740), as in step 7 of module M00958.

[Deoxyribonucleotide biosynthesis, ADP/GDP/CDP/UDP => dATP/dGTP/dCTP/dUTP (module M00053, complete in this genome)]
Step 1: ADP => dADP. dADP + Thioredoxin disulfide + H2O <=> Thioredoxin + ADP (R02017, EC 1.17.4.1). Catalysed by ribonucleoside-diphosphate reductase subunit M1: RnrL (125230733); ribonucleoside-diphosphate reductase subunit M2: RnrS (125225053).
Step 2: dADP <=> dATP. ATP + dADP <=> ADP + dATP (R01137, EC 2.7.4.6). Catalysed by nucleoside-diphosphate kinase: 125225429, nmdyn-D7, 125231062, awd.
Step 3: New starting compound: GDP => dGDP. dGDP + Thioredoxin disulfide + H2O <=> GDP + Thioredoxin (R02019, EC 1.17.4.1). Catalysed by ribonucleoside-diphosphate reductase subunit M1: RnrL; ribonucleoside-diphosphate reductase subunit M2: RnrS.
Step 4: dGDP <=> dGTP. ATP + dGDP <=> ADP + dGTP (R01857, EC 2.7.4.6). Catalysed by nucleoside-diphosphate kinase: 125225429, nmdyn-D7, 125231062, awd.
Step 5: New starting compound: CDP => dCDP. dCDP + Thioredoxin disulfide + H2O <=> Thioredoxin + CDP (R02024, EC 1.17.4.1). Catalysed by ribonucleoside-diphosphate reductase subunit M1: RnrL; ribonucleoside-diphosphate reductase subunit M2: RnrS.
Step 6: dCDP => dCTP. ATP + dCDP <=> ADP + dCTP (R02326, EC 2.7.4.6). Catalysed by nucleoside-diphosphate kinase: 125225429, nmdyn-D7, 125231062, awd.
Step 7: New starting compound: UDP => dUDP. dUDP + Thioredoxin disulfide + H2O <=> Thioredoxin + UDP (R02018, EC 1.17.4.1). Catalysed by ribonucleoside-diphosphate reductase subunit M1: RnrL; ribonucleoside-diphosphate reductase subunit M2: RnrS.
Step 8: dUDP => dUTP. ATP + dUDP <=> ADP + dUTP (R02331, EC 2.7.4.6). Catalysed by nucleoside-diphosphate kinase: 125225429, nmdyn-D7, 125231062, awd.

[Further reactions]
- D-Ribose 5-phosphate => 5-Phospho-alpha-D-ribose 1-diphosphate. ATP + D-Ribose 5-phosphate <=> AMP + 5-Phospho-alpha-D-ribose 1-diphosphate (R01049, EC 2.7.6.1). Catalysed by ribose-phosphate pyrophosphokinase: 125233885, Prps (125233893).
- 1-(5'-Phosphoribosyl)-5-amino-4-imidazolecarboxamide <=> 5-Amino-4-imidazolecarboxyamide. 1-(5'-Phosphoribosyl)-5-amino-4-imidazolecarboxamide + Diphosphate <=> 5-Amino-4-imidazolecarboxyamide + 5-Phospho-alpha-D-ribose 1-diphosphate (R04378, EC 2.4.2.7). Catalysed by adenine phosphoribosyltransferase: Aprt (125241475).
- Adenine <=> Deoxyadenosine. Deoxyadenosine + Orthophosphate <=> Adenine + 2-Deoxy-D-ribose 1-phosphate (R02557, EC 2.4.2.1). Catalysed by purine-nucleoside phosphorylase: 125232237.
- Deoxyadenosine => dAMP. ATP + Deoxyadenosine <=> ADP + dAMP (R02089, EC 2.7.1.145). Catalysed by deoxynucleoside kinase: 125225357, 125233047.
- dAMP <=> dADP. ATP + dAMP <=> ADP + dADP (R01547, EC 2.7.4.3). Catalysed by adenylate kinase: Ak2, 125226133, 125227264, 125227532, 125227533, 125241367; adenylate kinase: Ak6.
- dAMP <=> Deoxyadenosine. dAMP + H2O <=> Deoxyadenosine + Orthophosphate (R02088, EC 3.1.3.5, 3.1.3.89). Catalysed by 5'-nucleotidase: Nt5b, 125237722; 5'-deoxynucleotidase: 125225441.
- Deoxyadenosine => Deoxyinosine. Deoxyadenosine + H2O <=> Deoxyinosine + Ammonia (R02556, EC 3.5.4.4). Catalysed by adenosine deaminase CECR1: 125236405, 125236434, Adgf, 125236732.
- Deoxyinosine <=> Hypoxanthine. Deoxyinosine + Orthophosphate <=> Hypoxanthine + 2-Deoxy-D-ribose 1-phosphate (R02748, EC 2.4.2.1). Catalysed by purine-nucleoside phosphorylase: 125232237.
- Adenine => 8-Hydroxyadenine. Adenine + NAD+ + H2O <=> 8-Hydroxyadenine + NADH + H+ (R12987, EC 1.17.1.4). Catalysed by xanthine dehydrogenase/oxidase: 125226943, Xdh2, ry, 125235168, 125235179, 125235336, 125235386, 125235387, 125235467, 125235513, 125235516, 125235543, 125235544, 125235569, 125235570, 125239740.
- 8-Hydroxyadenine => 2,8-Dihydroxyadenine. 8-Hydroxyadenine + NAD+ + H2O <=> 2,8-Dihydroxyadenine + NADH + H+ (R12988, EC 1.17.1.4). Catalysed by xanthine dehydrogenase/oxidase: 125226943, Xdh2, ry, 125235168, 125235179, 125235336, 125235386, 125235387, 125235467, 125235513, 125235516, 125235543, 125235544, 125235569, 125235570, 125239740.
- 8-Hydroxyadenine => 2,8-Dihydroxyadenine. 8-Hydroxyadenine + H2O + Oxygen <=> 2,8-Dihydroxyadenine + Hydrogen peroxide (R12990, EC 1.17.3.2). Catalysed by xanthine dehydrogenase/oxidase: 125226943, Xdh2, ry, 125235168, 125235179, 125235336, 125235386, 125235387, 125235467, 125235513, 125235516, 125235543, 125235544, 125235569, 125235570, 125239740.
- Adenine => 8-Hydroxyadenine. Adenine + H2O + Oxygen <=> 8-Hydroxyadenine + Hydrogen peroxide (R12989, EC 1.17.3.2). Catalysed by xanthine dehydrogenase/oxidase: 125226943, Xdh2, ry, 125235168, 125235179, 125235336, 125235386, 125235387, 125235467, 125235513, 125235516, 125235543, 125235544, 125235569, 125235570, 125239740.
- AMP <=> Adenine. AMP + Diphosphate <=> Adenine + 5-Phospho-alpha-D-ribose 1-diphosphate (R00190, EC 2.4.2.7). Catalysed by adenine phosphoribosyltransferase: Aprt.
- Adenosine <=> AMP. ATP + Adenosine <=> ADP + AMP (R00185, EC 2.7.1.20). Catalysed by adenosine kinase: Adk2 (125230819).
- Adenosine <=> Adenine. Adenosine + Orthophosphate <=> Adenine + alpha-D-Ribose 1-phosphate (R01561, EC 2.4.2.1). Catalysed by purine-nucleoside phosphorylase: 125232237.
- Xanthosine 5'-phosphate => Xanthosine. Xanthosine 5'-phosphate + H2O <=> Xanthosine + Orthophosphate (R02719, EC 3.1.3.5). Catalysed by 5'-nucleotidase: Nt5b, 125237722.
- Xanthosine <=> Xanthine. Xanthosine + Orthophosphate <=> Xanthine + alpha-D-Ribose 1-phosphate (R02297, EC 2.4.2.1). Catalysed by purine-nucleoside phosphorylase: 125232237.
- ATP => ADP. ATP + H2O <=> ADP + Orthophosphate (R00086, EC 3.6.1.15). Catalysed by nucleoside-triphosphatase: 125233234.
- ATP => 3',5'-Cyclic AMP. ATP <=> 3',5'-Cyclic AMP + Diphosphate (R00089, EC 4.6.1.1). Catalysed by adenylate cyclase: 125225329; adenylate cyclase 1: 125228195; adenylate cyclase 2: Adcy2 (125232035); adenylate cyclase 5: 125240517; adenylate cyclase 8: 125241211; adenylate cyclase 9: Ac13E (125228627); adenylate cyclase 10: 125226124, 125234922.
- 3',5'-Cyclic AMP => AMP. 3',5'-Cyclic AMP + H2O <=> AMP (R00191, EC 3.1.4.17, 3.1.4.53). Catalysed by cAMP-specific phosphodiesterase 4: dnc (125226452), 125240909; dual 3',5'-cyclic-AMP and -GMP phosphodiesterase 11: Pde11 (125230961); calcium/calmodulin-dependent 3',5'-cyclic nucleotide phosphodiesterase: Pde1c (125226968); cGMP-dependent 3',5'-cyclic phosphodiesterase: 125225749; high affinity cAMP-specific and IBMX-insensitive 3',5'-cyclic phosphodiesterase 8: Pde8 (125234658); cAMP and cAMP-inhibited cGMP 3',5'-cyclic phosphodiesterase 10: 125229586, 125240513.
- GMP => IMP. IMP + Ammonia + NADP+ <=> GMP + NADPH + H+ (R01134, EC 1.7.1.7). Catalysed by GMP reductase: 125237716.
- GDP => GMP. GDP + H2O <=> GMP + Orthophosphate (R00328, EC 3.6.1.6). Catalysed by ectonucleoside triphosphate diphosphohydrolase 5/6: NTPase (125236259); soluble calcium-activated nucleotidase 1: 125233203.
- dGTP => dGMP. dGTP + H2O <=> dGMP + Diphosphate (R01855, EC 3.6.1.-). Catalysed by XTP/dITP diphosphohydrolase: 125227351.
- dGMP <=> Deoxyguanosine. dGMP + H2O <=> Deoxyguanosine + Orthophosphate (R01968, EC 3.1.3.5, 3.1.3.89). Catalysed by 5'-nucleotidase: Nt5b, 125237722; 5'-deoxynucleotidase: 125225441.
- Deoxyguanosine <=> dGMP. ATP + Deoxyguanosine <=> ADP + dGMP (R01967, EC 2.7.1.145). Catalysed by deoxynucleoside kinase: 125225357, 125233047.
- dGMP <=> dGDP. ATP + dGMP <=> ADP + dGDP (R02090, EC 2.7.4.8). Catalysed by guanylate kinase: 125225373.
- N6-Succino-2-amino-2'-deoxyadenylate => dZMP. N6-Succino-2-amino-2'-deoxyadenylate <=> dZMP + Fumarate (R12851, EC 4.3.2.2). Catalysed by adenylosuccinate lyase: Adsl.
- dZMP => dZDP. dZMP + ATP <=> dZDP + ADP (R12852, EC 2.7.4.8). Catalysed by guanylate kinase: 125225373.
- dZDP => dZTP. dZDP + ATP <=> dZTP + ADP (R12853, EC 2.7.4.6). Catalysed by nucleoside-diphosphate kinase: 125225429, nmdyn-D7, 125231062, awd.
- Deoxyguanosine <=> Guanine. Deoxyguanosine + Orthophosphate <=> Guanine + 2-Deoxy-D-ribose 1-phosphate (R01969, EC 2.4.2.1). Catalysed by purine-nucleoside phosphorylase: 125232237.
- Guanosine 3'-diphosphate 5'-triphosphate <=> Guanosine 3',5'-bis(diphosphate). Guanosine 3'-diphosphate 5'-triphosphate + H2O <=> Guanosine 3',5'-bis(diphosphate) + Orthophosphate (R03409, EC 3.6.1.11). Catalysed by exopolyphosphatase: pn (125239262).
- GTP => 3',5'-Cyclic GMP. GTP <=> 3',5'-Cyclic GMP + Diphosphate (R00434, EC 4.6.1.1, 4.6.1.2). Catalysed by adenylate cyclase: 125225329; guanylate cyclase, other: 125228419, 125233570, Gyc88E (125238373), 125242381; adenylate cyclase 1: 125228195; adenylate cyclase 2: Adcy2; adenylate cyclase 5: 125240517; adenylate cyclase 8: 125241211; adenylate cyclase 9: Ac13E; adenylate cyclase 10: 125226124, 125234922; guanylate cyclase soluble subunit alpha: Gycalpha99B (125235749); guanylate cyclase soluble subunit beta: Gycbeta100B (125235732); guanylate cyclase 2F: 125240450; atrial natriuretic peptide receptor 1: Gcy (125226211), 125234896.
- 3',5'-Cyclic GMP => GMP. 3',5'-Cyclic GMP + H2O <=> GMP (R01234, EC 3.1.4.17, 3.1.4.35). Catalysed by dual 3',5'-cyclic-AMP and -GMP phosphodiesterase 11: Pde11; calcium/calmodulin-dependent 3',5'-cyclic nucleotide phosphodiesterase: Pde1c; retinal rod rhodopsin-sensitive cGMP 3',5'-cyclic phosphodiesterase subunit delta: PrBP (125228899); cGMP-dependent 3',5'-cyclic phosphodiesterase: 125225749; cAMP and cAMP-inhibited cGMP 3',5'-cyclic phosphodiesterase 10: 125229586, 125240513.
- IDP <=> ITP. ATP + IDP <=> ADP + ITP (R00722, EC 2.7.4.6). Catalysed by nucleoside-diphosphate kinase: 125225429, nmdyn-D7, 125231062, awd.
- ITP => IMP. ITP + H2O <=> IMP + Diphosphate (R00720, EC 3.6.1.66). Catalysed by XTP/dITP diphosphohydrolase: 125227351.
- IDP => IMP. IDP + H2O <=> IMP + Orthophosphate (R00961, EC 3.6.1.6). Catalysed by ectonucleoside triphosphate diphosphohydrolase 5/6: NTPase; soluble calcium-activated nucleotidase 1: 125233203.
- ADP-ribose => D-Ribose 5-phosphate. ADP-ribose + H2O <=> AMP + D-Ribose 5-phosphate (R01054, EC 3.6.1.13). Catalysed by ADP-ribose diphosphatase: 125230224.
- alpha-D-Ribose 1-phosphate <=> D-Ribose 5-phosphate (R01057, EC 5.4.2.2, 5.4.2.7). Catalysed by phosphoglucomutase: Pgm1 (125231015); phosphoglucomutase / phosphopentomutase: Pgm2a (125229262).
- XTP => Xanthosine 5'-phosphate. XTP + H2O <=> Xanthosine 5'-phosphate + Diphosphate (R02720, EC 3.6.1.66). Catalysed by XTP/dITP diphosphohydrolase: 125227351.
- dIDP <=> dITP. ATP + dIDP <=> ADP + dITP (R03530, EC 2.7.4.6). Catalysed by nucleoside-diphosphate kinase: 125225429, nmdyn-D7, 125231062, awd.
- dITP => 2'-Deoxyinosine 5'-phosphate. dITP + H2O <=> 2'-Deoxyinosine 5'-phosphate + Diphosphate (R03531, EC 3.6.1.66). Catalysed by XTP/dITP diphosphohydrolase: 125227351.
- Sulfate => Adenylyl sulfate. ATP + Sulfate <=> Diphosphate + Adenylyl sulfate (R00529, EC 2.7.7.4). Catalysed by 3'-phosphoadenosine 5'-phosphosulfate synthase: Papss (125226467).
- Adenylyl sulfate => 3'-Phosphoadenylyl sulfate. ATP + Adenylyl sulfate <=> ADP + 3'-Phosphoadenylyl sulfate (R00509, EC 2.7.1.25). Catalysed by 3'-phosphoadenosine 5'-phosphosulfate synthase: Papss.

[Modules complete in this genome]
- De novo purine biosynthesis, PRPP + glutamine => IMP (M00048)
- Adenine ribonucleotide biosynthesis, IMP => ADP,ATP (M00049)
- Guanine ribonucleotide biosynthesis, IMP => GDP,GTP (M00050)
- Deoxyribonucleotide biosynthesis, ADP/GDP/CDP/UDP => dATP/dGTP/dCTP/dUTP (M00053)
- PRPP biosynthesis, ribose-5P => PRPP (M00005)
- Purine degradation, xanthine => urea (M00546)
- Guanine ribonucleotide degradation, GMP => Urate (M00959)
- Adenine ribonucleotide degradation, AMP => Urate (M00958)
